PlantSEED subsystem: Starch biosynthesis

Organism: Gossypium raimondii. PlantSEED functional roles with their genes and reactions; genes were assigned by protein similarity to curated Arabidopsis enzymes.

Glucose-1-phosphate adenylyltransferase (EC 2.7.7.27)
  genes: Gorai.002G267800.1, Gorai.010G008700.1, Gorai.009G200400.1, Gorai.001G149300.1, Gorai.005G244900.1, Gorai.013G035800.1, Gorai.N000500.1, Gorai.007G163700.1, Gorai.001G224500.1, Gorai.006G236600.1
  ATP + H+ + Glucose-1-phosphate <=> PPi + ADPglucose
Starch synthase, ADP-glucose transglucosylase (EC 2.4.1.21)
  genes: Gorai.012G002300.1, Gorai.006G201600.1, Gorai.006G016400.1, Gorai.009G348800.1, Gorai.001G239200.1, Gorai.011G013800.1, Gorai.009G178700.1, Gorai.010G239400.1, Gorai.011G041700.1, Gorai.004G128700.1, Gorai.008G260100.1, Gorai.006G205000.1
  ADP => ADPglucose
Phosphoglucomutase (EC 5.4.2.2)
  genes: Gorai.012G181800.1, Gorai.002G176200.1, Gorai.008G282000.1
  Glucose-1-phosphate <=> alpha-D-Glucose 6-phosphate
Glucose-6-phosphate isomerase (EC 5.3.1.9)
  genes: Gorai.009G230800.1, Gorai.010G035600.1, Gorai.009G203000.1, Gorai.002G128400.1
  beta-D-Glucose 6-phosphate <=> D-fructose-6-phosphate
  alpha-D-Glucose 6-phosphate <=> beta-D-Fructose 6-phosphate
1,4-alpha-glucan (starch) branching enzyme, GH-13-type (EC 2.4.1.18)
  genes: Gorai.009G441800.1, Gorai.002G241400.1, Gorai.005G113800.1, Gorai.009G406400.1
  1-4-alpha-D-Glucan <=> Starch

Class: Carbohydrates

MetaCyc pathways covered: starch biosynthesis